Organism: Alteromonas naphthalenivorans. Proteins placed by automatic annotation (unreviewed entries).

Member: pyrroloquinoline-quinone synthase (EC 1.3.3.11). Genes: pqqC (ambt_01160, F5ZA96)
  6-(2-amino-2-carboxyethyl)-7,8-dioxo-1,2,3,4,7,8-hexahydroquinoline-2,4-dicarboxylate + 3 O2 = pyrroloquinoline quinone + 2 H2O2 + 2 H2O + H(+) [RHEA:10692]
Member: PqqA peptide cyclase (EC 1.21.98.4). Genes: pqqE (ambt_01150, F5ZA94)
  [PQQ precursor protein] + S-adenosyl-L-methionine = E-Y cross-linked-[PQQ precursor protein] + 5'-deoxyadenosine + L-methionine + H(+) [RHEA:56836]
Other members. Genes: ambt_01155 (F5ZA95), pqqB (ambt_01165, F5ZA97)

Pathway: pyrroloquinoline quinone biosynthesis (cofactor biosynthesis) in Alteromonas naphthalenivorans.
